Alanine, aspartate and glutamate metabolism - Thermobacillus composti
KEGG pathway tco00250
Organism: Thermobacillus composti (Prokaryotes > Bacteria > Bacilli > Thermobacillus)
Projected from a reference pathway through KEGG orthologs, so not all of it need apply to this organism.
Class: Metabolism > Amino acid metabolism

[Reactions]
* L-Glutamate <=> Ammonia + 2-Oxoglutarate. L-Glutamate + NADP+ + H2O <=> 2-Oxoglutarate + Ammonia + NADPH + H+ (R00248, EC 1.4.1.13, 1.4.1.4). Catalysed by glutamate dehydrogenase (NADP+): Theco_1095; glutamate synthase (NADPH) large chain: Theco_3158; glutamate synthase (NADPH) small chain: Theco_1712.
* L-Glutamine + 2-Oxoglutarate => L-Glutamate. 2 L-Glutamate + NADP+ <=> L-Glutamine + 2-Oxoglutarate + NADPH + H+ (R00114, EC 1.4.1.13). Catalysed by glutamate synthase (NADPH) large chain: Theco_3158; glutamate synthase (NADPH) small chain: Theco_1712.
* L-Glutamate => L-Glutamine. ATP + L-Glutamate + Ammonia <=> ADP + Orthophosphate + L-Glutamine (R00253, EC 6.3.1.2). Catalysed by glutamine synthetase: Theco_1749, Theco_2692.
* L-Glutamine => Ammonia + L-Glutamate. L-Glutamine + H2O <=> L-Glutamate + Ammonia (R00256, EC 3.5.1.2, 6.3.5.5). Catalysed by carbamoyl-phosphate synthase large subunit: Theco_2289; carbamoyl-phosphate synthase small subunit: Theco_2290; phosphoribosylformylglycinamidine synthase subunit PurQ / glutaminase: Theco_3097.
* L-Glutamine => Carbamoyl phosphate. 2 ATP + L-Glutamine + HCO3- + H2O <=> 2 ADP + Orthophosphate + L-Glutamate + Carbamoyl phosphate (R00575, EC 6.3.5.5). Catalysed by carbamoyl-phosphate synthase large subunit: Theco_2289; carbamoyl-phosphate synthase small subunit: Theco_2290.
* 2-Oxoglutaramate => 2-Oxoglutarate. 2-Oxoglutaramate + H2O <=> 2-Oxoglutarate + Ammonia (R00269, EC 3.5.1.3). Catalysed by omega-amidase: Theco_1796.
* L-Glutamine => D-Glucosamine 6-phosphate. L-Glutamine + D-Fructose 6-phosphate <=> L-Glutamate + D-Glucosamine 6-phosphate (R00768, EC 2.6.1.16). Catalysed by glutamine---fructose-6-phosphate transaminase (isomerizing): Theco_0345.
* L-Glutamine => 5-Phosphoribosylamine. 5-Phosphoribosylamine + Diphosphate + L-Glutamate <=> L-Glutamine + 5-Phospho-alpha-D-ribose 1-diphosphate + H2O (R01072, EC 2.4.2.14). Catalysed by amidophosphoribosyltransferase: Theco_3095.
* Pyruvate => L-Alanine. L-Alanine + NAD+ + H2O <=> Pyruvate + Ammonia + NADH + H+ (R00396, EC 1.4.1.1). Catalysed by alanine dehydrogenase: Theco_3325.
* 2-Oxosuccinamate => Oxaloacetate. 2-Oxosuccinamate + H2O <=> Oxaloacetate + Ammonia (R00348, EC 3.5.1.3). Catalysed by omega-amidase: Theco_1796.
* L-Aspartate => Oxaloacetate. L-Aspartate + H2O + Oxygen <=> Oxaloacetate + Ammonia + Hydrogen peroxide (R00357, EC 1.4.3.16). Catalysed by L-aspartate oxidase: Theco_3680.
* L-Asparagine => L-Aspartate. L-Asparagine + H2O <=> L-Aspartate + Ammonia (R00485, EC 3.5.1.1). Catalysed by L-asparaginase: Theco_3922.
* L-Aspartate <=> L-Asparagine. ATP + L-Aspartate + L-Glutamine + H2O <=> AMP + Diphosphate + L-Asparagine + L-Glutamate (R00578, EC 6.3.5.4). Catalysed by asparagine synthase (glutamine-hydrolysing): Theco_2587, Theco_2604, Theco_3190.
* L-Aspartate => N6-(1,2-Dicarboxyethyl)-AMP. GTP + IMP + L-Aspartate <=> GDP + Orthophosphate + N6-(1,2-Dicarboxyethyl)-AMP (R01135, EC 6.3.4.4). Catalysed by adenylosuccinate synthase: Theco_3793.
* N6-(1,2-Dicarboxyethyl)-AMP => Fumarate. N6-(1,2-Dicarboxyethyl)-AMP <=> Fumarate + AMP (R01083, EC 4.3.2.2). Catalysed by adenylosuccinate lyase: Theco_3100.
* L-Aspartate => N-Carbamoyl-L-aspartate. Carbamoyl phosphate + L-Aspartate <=> Orthophosphate + N-Carbamoyl-L-aspartate (R01397, EC 2.1.3.2). Catalysed by aspartate carbamoyltransferase catalytic subunit: Theco_2292.
* L-Aspartate => N-(L-Arginino)succinate. ATP + L-Citrulline + L-Aspartate <=> AMP + Diphosphate + N-(L-Arginino)succinate (R01954, EC 6.3.4.5). Catalysed by argininosuccinate synthase: Theco_0185.
* N-(L-Arginino)succinate => Fumarate. N-(L-Arginino)succinate <=> Fumarate + L-Arginine (R01086, EC 4.3.2.1). Catalysed by argininosuccinate lyase: Theco_0186.

[Compounds on the reference map, across all species]
Ammonia; Pyruvate; L-Glutamate; 2-Oxoglutarate; Oxaloacetate; L-Alanine; Succinate; L-Aspartate; L-Glutamine; Fumarate; L-Asparagine; Citrate; Carbamoyl phosphate; Succinate semialdehyde; 4-Aminobutanoate; D-Glucosamine 6-phosphate; D-Aspartate; N-Carbamoyl-L-aspartate; 2-Oxoglutaramate; N-Acetyl-L-aspartate; 2-Oxosuccinamate; 5-Phosphoribosylamine; N-(L-Arginino)succinate; N6-(1,2-Dicarboxyethyl)-AMP; (S)-1-Pyrroline-5-carboxylate; N-Acetylaspartylglutamate; beta-Citryl-L-glutamate; N-Acetylaspartylglutamylglutamate

[Related pathways]
* Glycolysis / Gluconeogenesis; Citrate cycle (TCA cycle); Arginine biosynthesis; Purine metabolism; Pyrimidine metabolism; Glycine, serine and threonine metabolism; Monobactam biosynthesis; Lysine biosynthesis; Arginine and proline metabolism; Histidine metabolism; beta-Alanine metabolism; Cyanoamino acid metabolism; D-Amino acid metabolism; Glutathione metabolism; Amino sugar and nucleotide sugar metabolism; Pyruvate metabolism; Glyoxylate and dicarboxylate metabolism; Butanoate metabolism; C5-Branched dibasic acid metabolism; Nicotinate and nicotinamide metabolism; Pantothenate and CoA biosynthesis; Porphyrin metabolism; Nitrogen metabolism
